Transport in Xenorhabdus nematophila AN6 1
Subsystem of EMBL GEMs Xenorhabdus nematophila AN6 1, a genome-scale metabolic model of Xenorhabdus nematophila AN6 1. It holds 72 reactions and 87 genes.
The model file names no subsystems; reactions are grouped by the subsystem or pathway that their identifiers have in BiGG, VMH, KEGG or MetaCyc, so a group may be only a fragment of its pathway.

- H+ [extracellular space] + 2-Phosphoglycolate [extracellular space] <=> 2-Phosphoglycolate [cytosol] + H+ [cytosol]. 2 Phosphoglycolate transport inout via proton symport, no gene assigned.
- 4-Hydroxy-L-threonine [extracellular space] <=> 4-Hydroxy-L-threonine [periplasm]. 4-hydroxy-L-threonine transport, encoded by WP_010846281.1 or WP_013183934.1 or WP_013185293.1.
- Adenosine [extracellular space] + H+ [extracellular space] => Adenosine [cytosol] + H+ [cytosol]. Adenosine transport in via proton symport, encoded by WP_010846310.1 or WP_010847034.1.
- ATP [cytosol] + H2O [cytosol] + L-Alanine [extracellular space] => ADP [cytosol] + L-Alanine [cytosol] + H+ [cytosol] + Phosphate [cytosol]. L-alanine transport via ABC system, encoded by WP_010848018.1 and WP_010848020.1 and WP_013183188.1 and WP_013183396.1 and WP_013183397.1.
- L-Arabinose [extracellular space] + H+ [extracellular space] <=> L-Arabinose [cytosol] + H+ [cytosol]. L-arabinose transport via proton symport, no gene assigned.
- ATP [cytosol] + H2O [cytosol] + L-Aspartate [extracellular space] => ADP [cytosol] + L-Aspartate [cytosol] + H+ [cytosol] + Phosphate [cytosol]. L-aspartate transport via ABC system (EC 3.6.3.21), encoded by WP_010848752.1 and WP_010848753.1 and WP_010848754.1 and WP_013183795.1.
- L-Aspartate [extracellular space] + H+ [extracellular space] <=> L-Aspartate [cytosol] + H+ [cytosol]. L aspartate reversible transport via proton symport, encoded by WP_013185547.1.
- Cadmium [cytosol] + H+ [extracellular space] + Potassium [extracellular space] => H+ [cytosol] + Potassium [cytosol] + Cadmium [extracellular space]. Cadminum transport out via antiport, no gene assigned.
- Citrate [extracellular space] + H+ [extracellular space] + Mn2+ [extracellular space] => Citrate [cytosol] + H+ [cytosol] + Mn2+ [cytosol]. Citrate transport in via Mn complex, no gene assigned.
- ATP [cytosol] + H2O [cytosol] + Co2+ [extracellular space] => ADP [cytosol] + Co2+ [cytosol] + H+ [cytosol] + Phosphate [cytosol]. Cobalt transport via ABC system, encoded by WP_010845461.1 and WP_010845462.1 and WP_013183687.1.
- ATP [cytosol] + H2O [cytosol] + L-Carnitine [extracellular space] => ADP [cytosol] + L-Carnitine [cytosol] + H+ [cytosol] + Phosphate [cytosol]. L-carnitine transport via ABC system, no gene assigned.
- Cytosine [extracellular space] + H+ [extracellular space] => Cytosine [cytosol] + H+ [cytosol]. Cytosine transport in via proton symport, encoded by WP_013183078.1 or WP_013184748.1.
- Cytidine [extracellular space] + H+ [extracellular space] => Cytidine [cytosol] + H+ [cytosol]. Cytidine transport in via proton symport, encoded by WP_010846310.1 or WP_010847034.1.
- D-Alanine [extracellular space] + H+ [extracellular space] <=> D-Alanine [cytosol] + H+ [cytosol]. D-alanine transport via proton symport, encoded by WP_013184537.1.
- H+ [extracellular space] + D-Serine [extracellular space] <=> H+ [cytosol] + D-Serine [cytosol]. D-serine transport via proton symport, encoded by WP_013184537.1.
- ATP [cytosol] + H2O [cytosol] + Fe2+ [extracellular space] => ADP [cytosol] + Fe2+ [cytosol] + H+ [cytosol] + Phosphate [cytosol]. Iron (II) transport via ABC system, encoded by WP_013185666.1 or (WP_041573749.1 and WP_041573964.1).
- ATP [cytosol] + H2O [cytosol] + Fe3+ [extracellular space] => ADP [cytosol] + Fe3+ [cytosol] + H+ [cytosol] + Phosphate [cytosol]. Iron (III) transport via ABC system (EC 3.6.3.30), encoded by WP_041573749.1 and WP_041573964.1.
- Phosphoenolpyruvate [cytosol] + D-Fructose [extracellular space] => D-Fructose 1-phosphate [cytosol] + Pyruvate [cytosol]. D-fructose transport via PEP:Pyr PTS, encoded by WP_013185526.1.
- 2 Phosphate [cytosol] + D-Glucose 6-phosphate [extracellular space] => D-Glucose 6-phosphate [cytosol] + 2 Phosphate [extracellular space]. Glucose-6-phosphate transport via phosphate antiport, encoded by WP_010847390.1.
- Phosphoenolpyruvate [cytosol] + D-Glucosamine [extracellular space] => D-Glucosamine 6-phosphate [cytosol] + Pyruvate [cytosol]. D-glucosamine transport via PEP:Pyr PTS, encoded by WP_010847378.1 and WP_013184140.1 and WP_013184141.1 and WP_013184901.1 and WP_013184903.1.
- D-Gluconate [extracellular space] + H+ [extracellular space] <=> D-Gluconate [cytosol] + H+ [cytosol]. D-gluconate transport via proton symport, reversible, encoded by WP_010848025.1 or WP_038219659.1.
- Phosphoenolpyruvate [cytosol] + D-Glucose [extracellular space] => D-Glucose 6-phosphate [cytosol] + Pyruvate [cytosol]. D-glucose transport via PEP:Pyr PTS, encoded by WP_010847378.1 and WP_013184140.1 and WP_013184141.1 and WP_013184901.1 and WP_013184903.1.
- ATP [cytosol] + H2O [cytosol] + L-Glutamine [extracellular space] => ADP [cytosol] + L-Glutamine [cytosol] + H+ [cytosol] + Phosphate [cytosol]. L-glutamine transport via ABC system (EC 3.6.3.21), encoded by WP_010848974.1 and WP_010848975.1 and WP_010848976.1.
- ATP [cytosol] + H2O [cytosol] + L-Glutamate [extracellular space] => ADP [cytosol] + L-Glutamate [cytosol] + H+ [cytosol] + Phosphate [cytosol]. L-glutamate transport via ABC system (EC 3.6.3.21), encoded by WP_010848752.1 and WP_010848753.1 and WP_010848754.1 and WP_013183795.1.
- L-Glutamate [extracellular space] + H+ [extracellular space] <=> L-Glutamate [cytosol] + H+ [cytosol]. L glutamate transport via proton symport  reversible, encoded by WP_013185547.1.
- L-Glutamate [extracellular space] + Sodium [extracellular space] => L-Glutamate [cytosol] + Sodium [cytosol]. Na+/glutamate symport, encoded by WP_010848455.1 or WP_013184065.1 or WP_013185547.1.
- Glycerol 3-phosphate [extracellular space] + H+ [extracellular space] => Glycerol 3-phosphate [cytosol] + H+ [cytosol]. Glycerol 3 phosphate transport in via proton symport, encoded by WP_010847384.1.
- Glycine betaine [extracellular space] + H+ [extracellular space] <=> Glycine betaine [cytosol] + H+ [cytosol]. Glycine betaine transport via proton symport, reversible, encoded by WP_013183338.1.
- Phosphate [cytosol] + Glycerol 3-phosphate [extracellular space] => Glycerol 3-phosphate [cytosol] + Phosphate [extracellular space]. Glycerol-3-phosphate : phosphate antiporter, encoded by WP_010847384.1 or WP_010848043.1.
- H+ [extracellular space] + Hexadecanoate (n-C16:0) [extracellular space] => H+ [cytosol] + Hexadecanoate (n-C16:0) [cytosol]. Hexadecanoate transport via proton symport, encoded by WP_013184891.1.
- H+ [periplasm] + Hexadecanoate (n-C16:0) [periplasm] => H+ [cytosol] + Hexadecanoate (n-C16:0) [cytosol]. Hexadecanoate transport via proton symport, encoded by WP_013184891.1.
- Hg2+ [extracellular space] <=> Hg2+ [cytosol]. Mercury transport, no gene assigned.
- H+ [extracellular space] + L-Histidine [extracellular space] <=> H+ [cytosol] + L-Histidine [cytosol]. L histidine reversible transport via proton symport, encoded by WP_013184587.1.
- ATP [cytosol] + H2O [cytosol] + L-Isoleucine [extracellular space] => ADP [cytosol] + H+ [cytosol] + L-Isoleucine [cytosol] + Phosphate [cytosol]. L-isoleucine transport via ABC system, encoded by WP_010848018.1 and WP_010848020.1 and WP_013183188.1 and WP_013183396.1 and WP_013183397.1.
- H+ [extracellular space] + L-Isoleucine [extracellular space] <=> H+ [cytosol] + L-Isoleucine [cytosol]. L isoleucine reversible transport via proton symport, encoded by WP_013183450.1.
- H+ [extracellular space] + Myo-Inositol [extracellular space] <=> H+ [cytosol] + Myo-Inositol [cytosol]. Inositol transport in via proton symport, no gene assigned.
- ATP [cytosol] + H2O [cytosol] + Potassium [extracellular space] => ADP [cytosol] + H+ [cytosol] + Potassium [cytosol] + Phosphate [cytosol]. Potassium ABC transporter (EC 3.6.3.12), encoded by WP_010848314.1 and WP_013183826.1 and WP_013183827.1.
- ATP [cytosol] + H2O [cytosol] + L-Leucine [extracellular space] => ADP [cytosol] + H+ [cytosol] + L-Leucine [cytosol] + Phosphate [cytosol]. L-leucine transport via ABC system, encoded by (WP_010848018.1 and WP_010848020.1 and WP_013183188.1 and WP_013183396.1 and WP_013183397.1) or (WP_010848018.1 and WP_010848020.1 and WP_013183395.1 and WP_013183396.1 and WP_013183397.1).
- H+ [extracellular space] + L-Leucine [extracellular space] <=> H+ [cytosol] + L-Leucine [cytosol]. L leucine reversible transport via proton symport, encoded by WP_013183450.1.
- L-Leucine [periplasm] + Sodium [periplasm] <=> L-Leucine [cytosol] + Sodium [cytosol]. L-leucine transport in via sodium symport, encoded by WP_013183450.1.
- L-Lysine [cytosol] + H+ [extracellular space] => H+ [cytosol] + L-Lysine [extracellular space]. L lysine transport out via proton antiport reversible, encoded by WP_010845168.1.
- Phosphoenolpyruvate [cytosol] + D-Mannose [extracellular space] => D-Mannose 6-phosphate [cytosol] + Pyruvate [cytosol]. D-mannose transport via PEP:Pyr PTS, encoded by WP_010847378.1 and WP_013184140.1 and WP_013184141.1 and WP_013184901.1 and WP_013184903.1.
- ATP [cytosol] + H2O [cytosol] + L-Methionine [extracellular space] => ADP [cytosol] + H+ [cytosol] + L-Methionine [cytosol] + Phosphate [cytosol]. L-methionine transport via ABC system, encoded by WP_013185408.1 and WP_013185409.1 and WP_013185410.1.
- Magnesium [extracellular space] => Magnesium [cytosol]. Magnesium transport in/out via permease (no H+), encoded by WP_010847267.1 or WP_010847429.1.
- 4 H+ [cytosol] + Sodium [cytosol] + NADH [cytosol] + Ubiquinone-8 [cytosol] => NAD+ [cytosol] + Ubiquinol-8 [cytosol] + 3 H+ [periplasm] + Sodium [periplasm]. NADH: quinone oxidoreductas, NQR-type, encoded by WP_010846622.1 and WP_010846624.1 and WP_010846625.1 and WP_010846626.1 and WP_010846627.1 and WP_013184781.1.
- ATP [cytosol] + H2O [cytosol] + Nickel [extracellular space] => ADP [cytosol] + H+ [cytosol] + Nickel [cytosol] + Phosphate [cytosol]. Nickel transport via ABC system (EC 3.6.3.24), no gene assigned.
- H+ [extracellular space] + Octadecanoate (n-C18:0) [extracellular space] => H+ [cytosol] + Octadecanoate (n-C18:0) [cytosol]. Octadecanoate transport via proton symport, encoded by WP_013184891.1.
- H+ [periplasm] + Octadecanoate (n-C18:0) [periplasm] => H+ [cytosol] + Octadecanoate (n-C18:0) [cytosol]. Octadecanoate transport via proton symport, encoded by WP_010847013.1.
- H+ [periplasm] + Octadecenoate (n-C18:1) [periplasm] => H+ [cytosol] + Octadecenoate (n-C18:1) [cytosol]. Octadecenoate transport via proton symport, encoded by WP_010847013.1.
- H+ [extracellular space] + L-Phenylalanine [extracellular space] <=> H+ [cytosol] + L-Phenylalanine [cytosol]. L phenylalanine reversible transport via proton symport, encoded by WP_013184587.1.
- ATP [cytosol] + H2O [cytosol] + Phosphate [extracellular space] => ADP [cytosol] + H+ [cytosol] + 2 Phosphate [cytosol]. Phosphate transport via ABC system (EC 3.6.3.27), encoded by WP_010848383.1 and WP_013185658.1 and WP_038219087.1 and WP_041573768.1.
- ATP [cytosol] + H2O [cytosol] + Putrescine [extracellular space] => ADP [cytosol] + H+ [cytosol] + Phosphate [cytosol] + Putrescine [cytosol]. Putrescine transport via ABC system (EC 3.6.3.31), encoded by WP_010846223.1 and WP_010846224.1 and WP_013185243.1 and WP_041573956.1.
- Putrescine [cytosol] + Agmatine [periplasm] <=> Agmatine [cytosol] + Putrescine [periplasm]. Agmatine/putrescine antiporter (periplasm), encoded by WP_013184587.1.
- H+ [extracellular space] + Raffinose [extracellular space] => H+ [cytosol] + Raffinose [cytosol]. Raffinose transport in via proton symport, no gene assigned.
- H+ [extracellular space] + L-Serine [extracellular space] <=> H+ [cytosol] + L-Serine [cytosol]. L serine reversible transport via proton symport, encoded by WP_010846875.1.
- ATP [cytosol] + H2O [cytosol] + Spermidine [extracellular space] => ADP [cytosol] + H+ [cytosol] + Phosphate [cytosol] + Spermidine [cytosol]. Spermidine transport via ABC system (EC 3.6.3.31), encoded by WP_010846223.1 and WP_010846224.1 and WP_013185243.1 and WP_041573956.1.
- Sulfur [extracellular space] <=> Sulfur [cytosol]. Sulfur diffusion, spontaneous (no gene).
- ATP [cytosol] + H2O [cytosol] + Sulfate [extracellular space] => ADP [cytosol] + H+ [cytosol] + Phosphate [cytosol] + Sulfate [cytosol]. Sulfate transport via ABC system (EC 3.6.3.25), encoded by WP_013184451.1 or (WP_013184912.1 and WP_013184913.1 and WP_013184914.1 and WP_013184915.1) or (WP_013183082.1 and WP_013184899.1 and WP_013184912.1 and WP_013184913.1 and WP_013184914.1).
- ATP [cytosol] + H2O [cytosol] + Thiamin [extracellular space] => ADP [cytosol] + H+ [cytosol] + Phosphate [cytosol] + Thiamin [cytosol]. Thiamine transport via ABC system, encoded by WP_013185456.1 and WP_013185457.1 and WP_013185458.1.
- H+ [extracellular space] + Thymidine [extracellular space] => H+ [cytosol] + Thymidine [cytosol]. Thymidine transport in via proton symport, encoded by WP_010846310.1 or WP_010847034.1.
- Phosphoenolpyruvate [cytosol] + Trehalose [extracellular space] => Pyruvate [cytosol] + Alpha,alpha'-Trehalose 6-phosphate [cytosol]. Trehalose transport via PEP:Pyr PTS (EC 2.7.1.69), encoded by WP_010847042.1 and WP_013184901.1 and WP_013184903.1 and WP_013185738.1.
- H+ [extracellular space] + L-Tryptophan [extracellular space] <=> H+ [cytosol] + L-Tryptophan [cytosol]. L tryptophan reversible transport via proton symport, encoded by WP_013184587.1.
- ATP [cytosol] + H2O [cytosol] + Thiosulfate [extracellular space] => ADP [cytosol] + H+ [cytosol] + Phosphate [cytosol] + Thiosulfate [cytosol]. Thiosulfate transport via ABC system (EC 3.6.3.25), encoded by WP_013184451.1 or (WP_013183082.1 and WP_013184912.1 and WP_013184913.1 and WP_013184914.1) or (WP_013184912.1 and WP_013184913.1 and WP_013184914.1 and WP_013184915.1).
- H+ [extracellular space] + Tetradecanoate (n-C14:0) [extracellular space] => H+ [cytosol] + Tetradecanoate (n-C14:0) [cytosol]. Tetradecanoate transport via proton symport, encoded by WP_013184891.1.
- H+ [extracellular space] + L-Tyrosine [extracellular space] <=> H+ [cytosol] + L-Tyrosine [cytosol]. L tyrosine reversible transport via proton symport, encoded by WP_013184587.1 or WP_013184661.1.
- H+ [extracellular space] + Uracil [extracellular space] => H+ [cytosol] + Uracil [cytosol]. Uracil transport in via proton symport, encoded by WP_010847436.1.
- ATP [cytosol] + H2O [cytosol] + L-Valine [extracellular space] => ADP [cytosol] + H+ [cytosol] + Phosphate [cytosol] + L-Valine [cytosol]. L-valine transport via ABC system, encoded by WP_010848018.1 and WP_010848020.1 and WP_013183188.1 and WP_013183396.1 and WP_013183397.1.
- H+ [extracellular space] + L-Valine [extracellular space] <=> H+ [cytosol] + L-Valine [cytosol]. L valine reversible transport via proton symport, encoded by WP_013183450.1.
- H+ [extracellular space] + Xanthine [extracellular space] => H+ [cytosol] + Xanthine [cytosol]. Xanthine transport in via proton symport, encoded by WP_010848457.1.
- H+ [extracellular space] + D-Xylose [extracellular space] => H+ [cytosol] + D-Xylose [cytosol]. D-xylose transport in via proton symport, encoded by WP_041573738.1.
- Formate [extracellular space] + H+ [extracellular space] => Formate [cytosol] + H+ [cytosol]. Formate transport in via proton symport, encoded by WP_013183918.1.
- Formate [cytosol] => Formate [extracellular space]. Formate transport via diffusion, encoded by WP_013183918.1.

Genes: WP_010846281.1, WP_013183934.1, WP_013185293.1, WP_010846310.1, WP_010847034.1, WP_013184587.1, WP_010848018.1, WP_010848020.1, WP_013183188.1, WP_013183396.1, WP_013183397.1, WP_010848752.1, WP_010848753.1, WP_010848754.1, WP_013183795.1, WP_013185547.1, WP_010845461.1, WP_010845462.1, WP_013183687.1, WP_013183078.1, WP_013184748.1, WP_013184537.1, WP_013185666.1, WP_041573749.1, WP_041573964.1, WP_013183918.1, WP_013185526.1, WP_010847390.1, WP_010847378.1, WP_013184140.1, WP_013184141.1, WP_013184901.1, WP_013184903.1, WP_010848025.1, WP_038219659.1, WP_010848974.1, WP_010848975.1, WP_010848976.1, WP_010848455.1, WP_013184065.1, WP_010847384.1, WP_013183338.1, WP_010848043.1, WP_013184891.1, WP_013183450.1, WP_010848314.1, WP_013183826.1, WP_013183827.1, WP_013183395.1, WP_010845168.1, WP_013185408.1, WP_013185409.1, WP_013185410.1, WP_010847267.1, WP_010847429.1, WP_010846622.1, WP_010846624.1, WP_010846625.1, WP_010846626.1, WP_010846627.1, WP_013184781.1, WP_010847013.1, WP_010848383.1, WP_013185658.1, WP_038219087.1, WP_041573768.1, WP_010846223.1, WP_010846224.1, WP_013185243.1, WP_041573956.1, WP_010846875.1, WP_013184451.1, WP_013184912.1, WP_013184913.1, WP_013184914.1, WP_013184915.1, WP_013183082.1, WP_013184899.1, WP_013185456.1, WP_013185457.1, WP_013185458.1, WP_010847042.1, WP_013185738.1, WP_013184661.1, WP_010847436.1, WP_010848457.1, WP_041573738.1